EMBL GEMs Lentibacter algarum DSM 24677: Methylglyoxal Metabolism
Organism: Lentibacter algarum DSM 24677
4 reactions and 2 genes.
The model file names no subsystems; reactions are grouped by the subsystem or pathway that their identifiers have in BiGG, VMH, KEGG or MetaCyc, so a group may be only a fragment of its pathway.

- Dihydroxyacetone phosphate => Methylglyoxal + Phosphate in the cytosol. Methylglyoxal synthase (EC 4.2.3.3), spontaneous (no gene).
- H+ + Methylglyoxal + NADPH => L-Lactaldehyde + NADP+ in the cytosol. L-Lactaldehyde:NADP+ 1-oxidoreductase (EC 1.2.1.49), no gene assigned.
- Reduced glutathione + Methylglyoxal => (R)-S-Lactoylglutathione in the cytosol. Lactoylglutathione lyase (EC 4.4.1.5), encoded by DSM117340_RS04385 [WP_089888176_1].
- H2O + (R)-S-Lactoylglutathione => Reduced glutathione + H+ + D-Lactate in the cytosol. Hydroxyacylglutathione hydrolase (EC 3.1.2.6), encoded by DSM117340_RS05220 [WP_089888418_1].